Lipoprotein biosynthesis (signal peptide cleavage) in Thermosporothrix hazakensis

Class: Protein modification. Proteins placed by automatic annotation (unreviewed entries).

Other members. Genes: lspA (EI42_02058, A0A326UP96)
